GMP biosynthesis in Vibrio mimicus

Class: Purine metabolism. Proteins placed by automatic annotation (unreviewed entries).

Sub-pathway: GMP from XMP (L-Gln route)
Step 1 of 1: GMP synthase (glutamine-hydrolyzing) (EC 6.3.5.2). Genes: guaA (AL544_017120, A0A2J9V1I0)
  XMP + L-glutamine + ATP + H2O = GMP + L-glutamate + AMP + diphosphate + 2 H(+) [RHEA:11680]
